Organism: Haematobacter genomosp. 1. Proteins placed by automatic annotation (unreviewed entries).

Sub-pathway: sulfite from sulfate
Step 1 of 3: sulfate adenylyltransferase (EC 2.7.7.4); adenylyl-sulfate kinase (EC 2.7.1.25). Genes: cysC (CDV49_04400, A0A212AEZ6)
  sulfate + ATP + H(+) = adenosine 5'-phosphosulfate + diphosphate [RHEA:18133]
  adenosine 5'-phosphosulfate + ATP = 3'-phosphoadenylyl sulfate + ADP + H(+) [RHEA:24152]

Pathway: hydrogen sulfide biosynthesis (sulfur metabolism) in Haematobacter genomosp. 1.
